A KEGG organism pathway
Organism: Stieleria magnilauensis (Prokaryotes > Bacteria > Planctomycetota > Stieleria)
Derived from the reference map by orthology, which does not show that the pathway is active here.
Only part of this genome's gene assignments is listed here.

[Reaction sequence 1]
Step 1: UMP <=> UDP. ATP + UMP <=> ADP + UDP (R00158, EC 2.7.4.22). Catalysed by uridylate kinase: pyrH (TBK1r_59190).
Step 2: UDP <=> UTP. ATP + UDP <=> ADP + UTP (R00156, EC 2.7.4.6). Catalysed by nucleoside-diphosphate kinase: ndk (TBK1r_15210).
Step 3: UTP => CTP. ATP + UTP + Ammonia <=> ADP + Orthophosphate + CTP (R00571, EC 6.3.4.2). Catalysed by CTP synthase: pyrG (TBK1r_69090). Alternatively: ATP + UTP + L-Glutamine + H2O <=> ADP + Orthophosphate + CTP + L-Glutamate (R00573, EC 6.3.4.2). Catalysed by CTP synthase: pyrG.
Step 4: CTP <=> CDP. ATP + CDP <=> ADP + CTP (R00570, EC 2.7.4.6). Catalysed by nucleoside-diphosphate kinase: ndk.

[Reaction sequence 2 (genes listed for only part of it)]
Step 1: UDP => dUDP. dUDP + Thioredoxin disulfide + H2O <=> Thioredoxin + UDP (R02018, EC 1.17.4.1). Catalysed by ribonucleoside-diphosphate reductase alpha chain: nrdJ (TBK1r_17070).
Step 2: dUDP <=> dUTP. ATP + dUDP <=> ADP + dUTP (R02331, EC 2.7.4.6). Catalysed by nucleoside-diphosphate kinase: ndk.
Step 3: dUTP => dUMP. Reaction R02100.
Step 4: dUMP => dTMP. dUMP + 5,10-Methylenetetrahydrofolate <=> Dihydrofolate + dTMP (R02101, EC 2.1.1.45). Catalysed by thymidylate synthase: thyA (TBK1r_31880).
Step 5: dTMP => dTDP. ATP + dTMP <=> ADP + dTDP (R02094, EC 2.7.4.9). Catalysed by dTMP kinase: tmk (TBK1r_08470).
Step 6: dTDP <=> dTTP. ATP + dTDP <=> ADP + dTTP (R02093, EC 2.7.4.6). Catalysed by nucleoside-diphosphate kinase: ndk.

[Reaction sequence 3]
Step 1: ADP => dADP. dADP + Thioredoxin disulfide + H2O <=> Thioredoxin + ADP (R02017, EC 1.17.4.1). Catalysed by ribonucleoside-diphosphate reductase alpha chain: nrdJ.
Step 2: dADP => dATP. ATP + dADP <=> ADP + dATP (R01137, EC 2.7.4.6). Catalysed by nucleoside-diphosphate kinase: ndk.
Step 3: New starting compound: GDP => dGDP. dGDP + Thioredoxin disulfide + H2O <=> GDP + Thioredoxin (R02019, EC 1.17.4.1). Catalysed by ribonucleoside-diphosphate reductase alpha chain: nrdJ.
Step 4: dGDP => dGTP. ATP + dGDP <=> ADP + dGTP (R01857, EC 2.7.4.6). Catalysed by nucleoside-diphosphate kinase: ndk.
Step 5: New starting compound: CDP => dCDP. dCDP + Thioredoxin disulfide + H2O <=> Thioredoxin + CDP (R02024, EC 1.17.4.1). Catalysed by ribonucleoside-diphosphate reductase alpha chain: nrdJ.
Step 6: dCDP <=> dCTP. ATP + dCDP <=> ADP + dCTP (R02326, EC 2.7.4.6). Catalysed by nucleoside-diphosphate kinase: ndk.
Step 7: New starting compound: UDP => dUDP. Reaction R02018 (nrdJ), as in step 1 of reaction sequence 2.
Step 8: dUDP <=> dUTP. Reaction R02331 (ndk), as in step 2 of reaction sequence 2.

[Further reactions]
* Uracil <=> 5,6-Dihydrouracil. 5,6-Dihydrouracil + NAD+ <=> Uracil + NADH + H+ (R00977, EC 1.3.1.1). Catalysed by dihydropyrimidine dehydrogenase (NAD+) subunit PreA: preA_2 (TBK1r_72330).
* 3-Ureidopropionate => beta-Alanine. 3-Ureidopropionate + H2O <=> beta-Alanine + CO2 + Ammonia (R00905, EC 3.5.1.6). Catalysed by beta-ureidopropionase / N-carbamoyl-L-amino-acid hydrolase: amaB (TBK1r_25560).
* Thymine <=> (R)-5,6-Dihydrothymine. (R)-5,6-Dihydrothymine + NAD+ <=> Thymine + NADH + H+ (R11026, EC 1.3.1.1). Catalysed by dihydropyrimidine dehydrogenase (NAD+) subunit PreA: preA_2.
* (R)-3-Ureidoisobutyrate => (R)-3-Amino-2-methylpropanoate. (R)-3-Ureidoisobutyrate + H2O <=> (R)-3-Amino-2-methylpropanoate + CO2 + Ammonia (R04666, EC 3.5.1.6). Catalysed by beta-ureidopropionase / N-carbamoyl-L-amino-acid hydrolase: amaB.
* L-Glutamine => Carbamoyl phosphate. 2 ATP + L-Glutamine + HCO3- + H2O <=> 2 ADP + Orthophosphate + L-Glutamate + Carbamoyl phosphate (R00575, EC 6.3.5.5). Catalysed by carbamoyl-phosphate synthase large subunit: carB (TBK1r_11670); carbamoyl-phosphate synthase small subunit: carA (TBK1r_11530).
* Carbamoyl phosphate => N-Carbamoyl-L-aspartate. Carbamoyl phosphate + L-Aspartate <=> Orthophosphate + N-Carbamoyl-L-aspartate (R01397, EC 2.1.3.2). Catalysed by aspartate carbamoyltransferase catalytic subunit: pyrB_1 (TBK1r_25580), pyrB_2 (TBK1r_51930).
* N-Carbamoyl-L-aspartate <=> (S)-Dihydroorotate. (S)-Dihydroorotate + H2O <=> N-Carbamoyl-L-aspartate (R01993, EC 3.5.2.3). Catalysed by dihydroorotase: pyrC_1 (TBK1r_30110), pyrC_2 (TBK1r_51940).
* (S)-Dihydroorotate <=> Orotate. (S)-Dihydroorotate + Fumarate <=> Orotate + Succinate (R01867, EC 1.3.98.1). Catalysed by dihydroorotate dehydrogenase (fumarate): preA_1 (TBK1r_22640), pyrDB (TBK1r_55050).
* (S)-Dihydroorotate <=> Orotate. (S)-Dihydroorotate + Quinone <=> Orotate + Hydroquinone (R01868, EC 1.3.5.2). Catalysed by dihydroorotate dehydrogenase: pyrD_2 (TBK1r_56520).
* (S)-Dihydroorotate <=> Orotate. (S)-Dihydroorotate + NAD+ <=> Orotate + H+ + NADH (R01869, EC 1.3.1.14). Catalysed by dihydroorotate dehydrogenase electron transfer subunit: pyrK_2 (TBK1r_66690); dihydroorotate dehydrogenase (NAD+) catalytic subunit: pyrD_1 (TBK1r_13020).
* Orotate + 5-Phospho-alpha-D-ribose 1-diphosphate <=> Orotidine 5'-phosphate. Orotidine 5'-phosphate + Diphosphate <=> Orotate + 5-Phospho-alpha-D-ribose 1-diphosphate (R01870, EC 2.4.2.10). Catalysed by orotate phosphoribosyltransferase: pyrE (TBK1r_56240).
* Uracil => UMP. UMP + Diphosphate <=> Uracil + 5-Phospho-alpha-D-ribose 1-diphosphate (R00966, EC 2.4.2.9). Catalysed by uracil phosphoribosyltransferase: upp (TBK1r_52000).
* UMP => Uridine. UMP + H2O <=> Uridine + Orthophosphate (R00963, EC 3.1.3.5). Catalysed by 5'/3'-nucleotidase: surE_1 (TBK1r_57240), surE_2 (TBK1r_65960).
* dUMP => dUDP. ATP + dUMP <=> ADP + dUDP (R02098, EC 2.7.4.9). Catalysed by dTMP kinase: tmk.
* dUMP => Deoxyuridine. dUMP + H2O <=> Deoxyuridine + Orthophosphate (R02102, EC 3.1.3.5). Catalysed by 5'/3'-nucleotidase: surE_1, surE_2.
* Deoxyuridine => dUMP. ATP + Deoxyuridine <=> ADP + dUMP (R02099, EC 2.7.1.21). Catalysed by thymidine kinase: tdk (TBK1r_34730).
* Deoxyuridine <=> Uracil. Deoxyuridine + Orthophosphate <=> Uracil + 2-Deoxy-D-ribose 1-phosphate (R02484, EC 2.4.2.4). Catalysed by thymidine phosphorylase: pdp (TBK1r_32230).
* dTMP => Thymidine. dTMP + H2O <=> Thymidine + Orthophosphate (R01569, EC 3.1.3.5). Catalysed by 5'/3'-nucleotidase: surE_1, surE_2.
* Thymidine => dTMP. ATP + Thymidine <=> ADP + dTMP (R01567, EC 2.7.1.21). Catalysed by thymidine kinase: tdk.
* Thymidine <=> Thymine + 2-Deoxy-D-ribose 1-phosphate. Thymidine + Orthophosphate <=> Thymine + 2-Deoxy-D-ribose 1-phosphate (R01570, EC 2.4.2.4). Catalysed by thymidine phosphorylase: pdp.
* dTTP => dTMP. dTTP + H2O <=> dTMP + Diphosphate (R11323, EC 3.6.1.-). Catalysed by nucleoside triphosphate pyrophosphatase: yhdE (TBK1r_68100).
* UTP => UMP. UTP + H2O <=> UMP + Diphosphate (R00662, EC 3.6.1.-). Catalysed by nucleoside triphosphate pyrophosphatase: yhdE.
* CTP => CMP. CTP + H2O <=> CMP + Diphosphate (R00515, EC 3.6.1.-). Catalysed by nucleoside triphosphate pyrophosphatase: yhdE.
* Cytosine => Uracil. Cytosine + H2O <=> Uracil + Ammonia (R00974, EC 3.5.4.1). Catalysed by cytosine/creatinine deaminase: tadA_2 (TBK1r_33410).
* CMP => Cytidine. CMP + H2O <=> Cytidine + Orthophosphate (R00511, EC 3.1.3.5). Catalysed by 5'/3'-nucleotidase: surE_1, surE_2.
* CMP <=> CDP. ATP + CMP <=> ADP + CDP (R00512, EC 2.7.4.25). Catalysed by CMP/dCMP kinase: cmk (TBK1r_32450).
* dCMP => Deoxycytidine. dCMP + H2O <=> Deoxycytidine + Orthophosphate (R01664, EC 3.1.3.5). Catalysed by 5'/3'-nucleotidase: surE_1, surE_2.
* dCMP <=> dCDP. ATP + dCMP <=> ADP + dCDP (R01665, EC 2.7.4.25). Catalysed by CMP/dCMP kinase: cmk.
* 2'-Deoxy-5-hydroxymethylcytidine-5'-diphosphate => 2'-Deoxy-5-hydroxymethylcytidine-5'-triphosphate. 2'-Deoxy-5-hydroxymethylcytidine-5'-diphosphate + ATP <=> 2'-Deoxy-5-hydroxymethylcytidine-5'-triphosphate + ADP (R00139, EC 2.7.4.6). Catalysed by nucleoside-diphosphate kinase: ndk.
* Deoxycytidine => Deoxyuridine. Deoxycytidine + H2O <=> Deoxyuridine + Ammonia (R02485, EC 3.5.4.5). Catalysed by cytidine deaminase: cdd (TBK1r_32240).
* dCTP => dUTP. dCTP + H2O <=> dUTP + Ammonia (R02325, EC 3.5.4.13). Catalysed by dCTP deaminase: dcd (TBK1r_65810).
* Cytidine => Uridine. Cytidine + H2O <=> Uridine + Ammonia (R01878, EC 3.5.4.5). Catalysed by cytidine deaminase: cdd.
* 5-Methylcytosine => Thymine. 5-Methylcytosine + H2O <=> Thymine + Ammonia (R01411, EC 3.5.4.1). Catalysed by cytosine/creatinine deaminase: tadA_2.
* 3'-UMP => Uridine. 3'-UMP + H2O <=> Uridine + Orthophosphate (R01877, EC 3.1.3.6). Catalysed by 5'/3'-nucleotidase: surE_1, surE_2.
* 3'-CMP => Cytidine. 3'-CMP + H2O <=> Cytidine + Orthophosphate (R02370, EC 3.1.3.6). Catalysed by 5'/3'-nucleotidase: surE_1, surE_2.

This pathway is Pyrimidine metabolism - Stieleria magnilauensis.
KEGG pathway smae00240
Class: Metabolism > Nucleotide metabolism

[Modules complete in this genome]
* Pyrimidine ribonucleotide biosynthesis, UMP => UDP/UTP,CDP/CTP (M00052)
